Protein pupylation in Mycobacterium engbaekii

Class: Protein modification. Proteins placed by automatic annotation (unreviewed entries).

Other members. Genes: pafA (AWC02_18830, A0A1X1T7A3)
